A KEGG organism pathway
Organism: Arsenophonus nasoniae (Prokaryotes > Bacteria > Enterobacteria > Arsenophonus)
Derived from the reference map by orthology, which does not show that the pathway is active here.

[Reactions]
- D-Glucose 1-phosphate => dTDP-glucose. dTTP + D-Glucose 1-phosphate <=> Diphosphate + dTDP-glucose (R02328, EC 2.7.7.24). Catalysed by glucose-1-phosphate thymidylyltransferase: rffH (ArsFIN_02180).
- dTDP-glucose => dTDP-4-oxo-6-deoxy-D-glucose. dTDP-glucose <=> dTDP-4-oxo-6-deoxy-D-glucose + H2O (R06513, EC 4.2.1.46). Catalysed by dTDP-glucose 4,6-dehydratase: rffG (ArsFIN_02170).

This pathway is Acarbose and validamycin biosynthesis - Arsenophonus nasoniae.
KEGG pathway ans00525
Class: Metabolism > Biosynthesis of other secondary metabolites
